# Insulin signaling pathway - Ahaetulla prasina (Asian vine snake)
KEGG pathway apri04910
Organism: Ahaetulla prasina (Asian vine snake) (Eukaryotes > Animals > Reptiles > Squamata)
Projected from a reference pathway through KEGG orthologs, so not all of it need apply to this organism.
Class: Organismal Systems > Endocrine system

Interactions and regulation (reference wiring, genes placed by orthology)
- Key: -> activation, -| inhibition, => induced expression, =| repressed expression, --- binding, -+- dissociation, ..> indirect effect, -/- lost interaction, ... state change.
- SORBS1 --- FLOT2/FLOT1
- RAPGEF1 --- CBL/CBLC/CBLB
- RAPGEF1 -> RHOQ
- CRKL/CRK/131198563 [CRK] -> RHOQ
- EXOC7 --- RHOQ
- EXOC7 ..> SLC2A4
- SLC2A4 is linked to D-Glucose (relation type not given)
- TRIP10 --- RHOQ
- TRIP10 ..> SLC2A4
- SOCS1 group (SOCS1, SOCS2, SOCS3, SOCS4, 131196793 [SOCS3]) -| INSR (dephosphorylation)
- INSR -> SH2B2; CBL/CBLC/CBLB; SHC1 group (SHC1, SHC2, SHC3, SHC4); IRS1 group (IRS1, IRS2, IRS4, 131197369 [IRS1]) (phosphorylation)
- SH2B2 -> CBL/CBLC/CBLB (inhibition)
- IRS1 group -> GRB2; PIK3CD group (PIK3CD, PIK3CB, PIK3CA, PIK3R2, PIK3R1, PIK3R3, 131197634 [PIK3CA_B_D])
- PIK3CD group -> PRKCZ/PRKCI; PDPK1; the complex of RPTOR + MTOR via Phosphatidylinositol-3,4,5-trisphosphate
- PRKCZ/PRKCI -> SLC2A4 (indirect effect)
- PRKCZ/PRKCI ..> SREBF1
- SREBF1 -> ACACA/ACACB; FASN; PKLR; HK3 group (HK3, HK1, GCK, 131200385 [HK], 131204054 [HK]) (indirect effect)
- PDPK1 -> AKT1/AKT3/AKT2; RPS6KB1 (phosphorylation)
- PDPK1 -> PRKCZ/PRKCI (phosphorylation)
- AKT1/AKT3/AKT2 -> PDE3B; the complex of RPTOR + MTOR (phosphorylation)
- AKT1/AKT3/AKT2 -| FOXO1; GSK3B; BAD; TSC2 (phosphorylation)
- AKT1/AKT3/AKT2 ..> PPP1CC group (PPP1CC, PPP1CB, PPP1R3B, PPP1R3D, PPP1R3E, PPP1R3C, PPP1R3A, PPP1R3F, 131184031 [PPP1R3]); SLC2A4
- GSK3B -| GYS1/GYS2 (phosphorylation)
- GYS1/GYS2 -> Starch
- FOXO1 -+- PPARGC1A
- FOXO1 => G6PC1/G6PC3/131198200 [G6PC]; 131190972 [FBP]/131190973 [FBP]; PCK1/PCK2
- PPP1CC group -| PHKG1 group (PHKG1, PHKG2, CALML4, CALML6, CALM1, CALM2, CALML3, CALM3, PHKB, PHKA2, PHKA1, 131186379 [CALM], 131202069 [CALM]) (dephosphorylation)
- PPP1CC group -> GYS1/GYS2 (dephosphorylation)
- PHKG1 group -> PYGM/PYGL/PYGB (phosphorylation)
- PYGM/PYGL/PYGB -| Starch
- PDE3B -| 3',5'-Cyclic AMP
- 3',5'-Cyclic AMP -> PRKACB group (PRKACB, PRKAR1B, PRKAR1A, PRKAR2A, PRKAR2B, 131189981 [PKA])
- PRKACB group -> LIPE (phosphorylation)
- the complex of RPTOR + MTOR -> RPS6KB1 (phosphorylation)
- the complex of RPTOR + MTOR -| EIF4EBP1 (phosphorylation)
- EIF4EBP1 -| EIF4E1B/EIF4E2/EIF4E
- RPS6KB1 -> RPS6
- GRB2 -> SOS2/SOS1
- SOS2/SOS1 -> HRAS group (HRAS, KRAS, NRAS, 131198388 [KRAS])
- HRAS group -> BRAF/RAF1/ARAF
- BRAF/RAF1/ARAF -> MAP2K1/MAP2K2 (phosphorylation)
- MAP2K1/MAP2K2 -> MAPK1/MAPK3 (phosphorylation)
- MAPK1/MAPK3 -> MKNK2/MKNK1; ELK1 (phosphorylation)
- MKNK2/MKNK1 -> EIF4E1B/EIF4E2/EIF4E (phosphorylation)
- SHC1 group -> GRB2
- PTPN1 -| INSR; IRS1 group (dephosphorylation)
- INPPL1 -| Phosphatidylinositol-3,4,5-trisphosphate
- INPP5A -| Phosphatidylinositol-3,4,5-trisphosphate
- PRKAA1 group (PRKAA1, PRKAA2, PRKAB1, PRKAG1, PRKAG2, 131196385 [PRKAB]) -| ACACA/ACACB (phosphorylation)
- INS -> INSR
- MAPK9/MAPK8/MAPK10 -| IRS1 group (phosphorylation)
- IKBKB -| IRS1 group (phosphorylation)
- PTPRF -| INSR; IRS1 group (dephosphorylation)
- PTPRF ..> SHC1 group
- the complex of TSC2 + TSC1 -| RHEB
- RHEB -> the complex of RPTOR + MTOR

Genes
- FASN (131191312): fatty acid synthase [K00665; EC 2.3.1.85]
- PYGM (131186517): glycogen phosphorylase, muscle form [K00688; EC 2.4.1.1]
- PYGL (131188096): glycogen phosphorylase, liver form [K00688; EC 2.4.1.1]
- PYGB (131189138): glycogen phosphorylase, brain form [K00688; EC 2.4.1.1]
- GYS1 (131197142): glycogen [starch] synthase, muscle isoform X1 [K00693; EC 2.4.1.11]
- GYS2 (131202509): glycogen [starch] synthase, liver [K00693; EC 2.4.1.11]
- HK3 (131190511): hexokinase-3 [K00844; EC 2.7.1.1]
- HK1 (131200382): hexokinase-1 isoform X1 [K00844; EC 2.7.1.1]
- 131200385: hexokinase HKDC1-like [K00844; EC 2.7.1.1]
- 131204054: hexokinase-2-like isoform X1 [K00844; EC 2.7.1.1]
- PHKG1 (131188873): phosphorylase b kinase gamma catalytic chain, skeletal muscle/heart isoform [K00871; EC 2.7.11.19]
- PHKG2 (131196560): phosphorylase b kinase gamma catalytic chain, liver/testis isoform isoform X1 [K00871; EC 2.7.11.19]
- PIK3CD (131187034): phosphatidylinositol 4,5-bisphosphate 3-kinase catalytic subunit delta isoform isoform X1 [K00922; EC 2.7.1.153]
- 131197634: phosphatidylinositol 4,5-bisphosphate 3-kinase catalytic subunit alpha isoform-like isoform X1 [K00922; EC 2.7.1.153]
- PIK3CB (131200624): phosphatidylinositol 4,5-bisphosphate 3-kinase catalytic subunit beta isoform [K00922; EC 2.7.1.153]
- PIK3CA (131200702): phosphatidylinositol 4,5-bisphosphate 3-kinase catalytic subunit alpha isoform [K00922; EC 2.7.1.153]
- G6PC1 (131197191): glucose-6-phosphatase catalytic subunit 1 [K01084; EC 3.1.3.9]
- 131198200: glucose-6-phosphatase catalytic subunit 1-like [K01084; EC 3.1.3.9]
- G6PC3 (131198621): glucose-6-phosphatase 3 [K01084; EC 3.1.3.9]
- INPP5A (131200477): inositol polyphosphate-5-phosphatase A isoform X1 [K01106; EC 3.1.3.56]
- PCK1 (131195162): phosphoenolpyruvate carboxykinase, cytosolic [GTP] [K01596; EC 4.1.1.32]
- PCK2 (131197549): phosphoenolpyruvate carboxykinase [GTP], mitochondrial isoform X1 [K01596; EC 4.1.1.32]
- ACACB (131185569): acetyl-CoA carboxylase 2 isoform X1 [K01946; EC 6.4.1.2, 6.3.4.14, 2.1.3.15]
- BAD (131186774): bcl2-associated agonist of cell death isoform X1 [K02158]
- CALML4 (131184677): calmodulin-like protein 4 [K02183]
- 131186379: calmodulin-alpha isoform X1 [K02183]
- CALML6 (131187145): calmodulin-like protein 6 [K02183]
- CALM1 (131187845): calmodulin-1 [K02183]
- CALM2 (131189201): calmodulin-2 isoform X1 [K02183]
- CALML3 (131202068): calmodulin-like protein 3 [K02183]
- 131202069: calmodulin, striated muscle-like [K02183]
- CALM3 (131204579): calmodulin-3 [K02183]
- PIK3R2 (131188166): phosphatidylinositol 3-kinase regulatory subunit beta isoform X1 [K02649]
- PIK3R1 (131191378): phosphatidylinositol 3-kinase regulatory subunit alpha isoform X1 [K02649]
- PIK3R3 (131196302): phosphatidylinositol 3-kinase regulatory subunit gamma [K02649]
- HRAS (131184917): GTPase HRas [K02833]
- RPS6 (131192940): small subunit ribosomal protein S6e [K02991]
- GSK3B (131193721): glycogen synthase kinase-3 beta isoform X1 [K03083; EC 2.7.11.26]
- SOS2 (131188104): son of sevenless [K03099]
- SOS1 (131189153): son of sevenless [K03099]
- EIF4E1B (131191749): translation initiation factor 4E [K03259]
- EIF4E2 (131201478): translation initiation factor 4E [K03259]
- EIF4E (131203202): translation initiation factor 4E [K03259]
- 131190972: fructose-1,6-bisphosphatase isozyme 2 [K03841; EC 3.1.3.11]
- 131190973: fructose-1,6-bisphosphatase 1-like [K03841; EC 3.1.3.11]
- 131189981: cAMP-dependent protein kinase catalytic subunit alpha-like [K04345; EC 2.7.11.11]
- PRKACB (131194596): cAMP-dependent protein kinase catalytic subunit beta isoform X1 [K04345; EC 2.7.11.11]
- GRB2 (131191303): growth factor receptor-bound protein 2 [K04364]
- BRAF (131202576): serine/threonine-protein kinase B-raf [K04365; EC 2.7.11.1]
- RAF1 (131192562): RAF proto-oncogene serine/threonine-protein kinase isoform X1 [K04366; EC 2.7.11.1]
- MAP2K1 (131184910): dual specificity mitogen-activated protein kinase kinase 1 isoform X1 [K04368; EC 2.7.12.2]
- MAP2K2 (131188390): dual specificity mitogen-activated protein kinase kinase 2 [K04369; EC 2.7.12.2]
- MAPK1 (131185647): mitogen-activated protein kinase 1 [K04371; EC 2.7.11.24]
- MAPK3 (131197779): mitogen-activated protein kinase 3 [K04371; EC 2.7.11.24]
- MKNK2 (131188259): MAP kinase-interacting serine/threonine-protein kinase 2 [K04372; EC 2.7.11.1]
- MKNK1 (131194268): MAP kinase-interacting serine/threonine-protein kinase 1 [K04372; EC 2.7.11.1]
- ELK1 (131191938): ETS domain-containing protein Elk-1 [K04375]
- CRKL (131185608): C-crk adapter molecule crk [K04438]
- CRK (131188548): C-crk adapter molecule crk [K04438]
- 131198563: C-crk adapter molecule crk [K04438]
- MAPK9 (131190845): mitogen-activated protein kinase 9 isoform X1 [K04440; EC 2.7.11.24]
- MAPK8 (131200243): mitogen-activated protein kinase 8 isoform X1 [K04440; EC 2.7.11.24]
- MAPK10 (131202781): mitogen-activated protein kinase 10 isoform X1 [K04440; EC 2.7.11.24]
- AKT1 (131187974): RAC-alpha serine/threonine-protein kinase [K04456; EC 2.7.11.1]
- AKT3 (131189498): RAC-gamma serine/threonine-protein kinase isoform X1 [K04456; EC 2.7.11.1]
- AKT2 (131204269): RAC-beta serine/threonine-protein kinase isoform X1 [K04456; EC 2.7.11.1]
- INS (131188828): insulin [K04526]
- INSR (131188177): insulin receptor [K04527; EC 2.7.10.1]
- RPS6KB1 (131188684): ribosomal protein S6 kinase beta-1 [K04688; EC 2.7.11.1]
- SOCS1 (131185112): suppressor of cytokine signaling 1 [K04694]
- SOCS2 (131202456): suppressor of cytokine signaling 2 [K04695]
- SOCS3 (131193206): suppressor of cytokine signaling 3 [K04696]
- 131196793: suppressor of cytokine signaling 3-like [K04696]
- SOCS4 (131188064): suppressor of cytokine signaling 4 [K04697]
- CBL (131203704): E3 ubiquitin-protein ligase CBL isoform X1 [K04707; EC 2.3.2.27]
- CBLC (131204420): E3 ubiquitin-protein ligase CBL-C isoform X1 [K04707; EC 2.3.2.27]
- PRKAR1B (131185354): cAMP-dependent protein kinase regulator [K04739]
- PRKAR1A (131189534): cAMP-dependent protein kinase regulator [K04739]
- PRKAR2A (131191550): cAMP-dependent protein kinase regulator [K04739]
- PRKAR2B (131201927): cAMP-dependent protein kinase regulator [K04739]
- PTPRF (131194288): receptor-type tyrosine-protein phosphatase F isoform X1 [K05695; EC 3.1.3.48]
- PTPN1 (131194260): tyrosine-protein phosphatase non-receptor type 1 [K05696; EC 3.1.3.48]
- PRKCI (131201452): protein kinase C iota type [K06069; EC 2.7.11.13]
- SORBS1 (131201219): sorbin and SH3 domain containing protein 1 [K06086]
- PPP1CC (131185560): serine/threonine-protein phosphatase PP1-gamma catalytic subunit isoform X1 [K06269; EC 3.1.3.16]
- PPP1CB (131187764): serine/threonine-protein phosphatase PP1-beta catalytic subunit [K06269; EC 3.1.3.16]
- PDPK1 (131185126): 3-phosphoinositide-dependent protein kinase 1 [K06276; EC 2.7.11.1]
- RAPGEF1 (131186076): Rap guanine nucleotide exchange factor 1 [K06277]
- SHC1 (131186587): SHC-transforming protein 1 [K06279]
- IRS2 (131198139): insulin receptor substrate 2 [K07187]
- IRS4 (131205088): insulin receptor substrate 2 [K07187]
- LIPE (131204633): hormone-sensitive lipase isoform X1 [K07188; EC 3.1.1.79]
- 131184031: protein phosphatase 1 regulatory subunit 3E-like [K07189]
- PPP1R3B (131190335): protein phosphatase 1 regulatory subunit 3B isoform X1 [K07189]
- PPP1R3D (131195775): protein phosphatase 1 regulatory subunit 3D [K07189]
- PPP1R3E (131198717): protein phosphatase 1 regulatory subunit 3E [K07189]
- PPP1R3C (131201201): protein phosphatase 1 regulatory subunit 3C [K07189]
- PPP1R3A (131202109): protein phosphatase 1 regulatory subunit 3A isoform X1 [K07189]
- PHKB (131183964): phosphorylase kinase alpha/beta subunit [K07190]
- PHKA2 (131200257): phosphorylase kinase alpha/beta subunit [K07190]
- PHKA1 (131205004): phosphorylase kinase alpha/beta subunit [K07190]
- SLC2A4 (131198462): MFS transporter, SP family, solute carrier family 2 (facilitated glucose transporter), member 4 [K07191]
- FLOT2 (131188591): flotillin-2 isoform X1 [K07192]
- FLOT1 (131191593): flotillin-1 isoform X1 [K07192]
- SH2B2 (131188805): SH2B adapter protein 2 [K07193]
- RHOQ (131189207): Ras homolog gene family, member Q [K07194]
- EXOC7 (131190200): exocyst complex component 7 isoform X1 [K07195]
- TRIP10 (131193584): thyroid hormone receptor interactor 10 [K07196]
- SREBF1 (131185211): sterol regulatory element-binding protein 1 [K07197]
- PRKAA1 (131191632): 5'-AMP-activated protein kinase catalytic subunit alpha-1 isoform X1 [K07198; EC 2.7.11.31]
- PRKAA2 (131195246): 5'-AMP-activated protein kinase catalytic subunit alpha-2 isoform X1 [K07198; EC 2.7.11.31]
- PRKAB1 (131185628): 5'-AMP-activated protein kinase subunit beta-1 [K07199]
- 131196385: 5'-AMP-activated protein kinase subunit beta-2 isoform X1 [K07199]
- PRKAG1 (131191314): 5'-AMP-activated protein kinase subunit gamma-1 [K07200]
- PRKAG2 (131198741): 5'-AMP-activated protein kinase subunit gamma-2 isoform X1 [K07200]
- FOXO1 (131196911): forkhead box protein O1 [K07201]
- PPARGC1A (131203379): alpha peroxisome proliferator-activated receptor gamma coactivator 1-alpha [K07202]
- MTOR (131186985): serine/threonine-protein kinase mTOR isoform X1 [K07203; EC 2.7.11.1]
- RPTOR (131189501): regulatory associated protein of mTOR [K07204]
- EIF4EBP1 (131203682): eukaryotic translation initiation factor 4E-binding protein 1 [K07205]
- TSC1 (131186039): hamartin isoform X1 [K07206]
- TSC2 (131185165): tuberin isoform X1 [K07207]
- RHEB (131198745): GTP-binding protein Rheb isoform X1 [K07208]
- IKBKB (131203844): inhibitor of nuclear factor kappa-B kinase subunit beta [K07209; EC 2.7.11.10]
- 131198388: GTPase KRas [K07827]
- KRAS (131202281): GTPase KRas [K07827]
- NRAS (131195174): GTPase NRas [K07828]
- ARAF (131191616): serine/threonine-protein kinase A-Raf isoform X1 [K08845; EC 2.7.11.1]
- ACACA (131188711): acetyl-CoA carboxylase 1 isoform X1 [K11262; EC 6.4.1.2, 6.3.4.14, 2.1.3.15]
- PKLR (131186382): pyruvate kinase PKLR isoform X1 [K12406; EC 2.7.1.40]
- GCK (131203815): hexokinase-4 [K12407; EC 2.7.1.2]
- PDE3B (131186020): cGMP-inhibited 3',5'-cyclic phosphodiesterase 3B isoform X1 [K13296; EC 3.1.4.17]
- INPPL1 (131199461): phosphatidylinositol 3,4,5-trisphosphate 5-phosphatase 2 [K15909; EC 3.1.3.86]
- 131197369: insulin receptor substrate 1 [K16172]
- IRS1 (131200818): insulin receptor substrate 1 [K16172]
- SHC2 (131188198): SHC-transforming protein 2 [K17447]
- SHC3 (131193358): SHC-transforming protein 3 [K17448]
- SHC4 (131184796): SHC-transforming protein 4 [K17449]
- PPP1R3F (131191016): protein phosphatase 1 regulatory subunit 3F isoform X1 [K17453]
- TBC1D4 (131200200): TBC1 domain family member 4 [K17902]
- PRKCZ (131187079): protein kinase C zeta type isoform X1 [K18952; EC 2.7.11.13]
- CBLB (131199344): E3 ubiquitin-protein ligase CBL-B isoform X1 [K22517; EC 2.3.2.27]
